MapMan bin: RNA biosynthesis > RNA polymerase II-dependent transcription > transcription elongation > ELONGATOR transcription elongation complex > component ELP5
Species: Ananas comosus
Database: MapMan bin assignment (PLAZA 5.0)
Identifier: 15.3.5.2.5
Parent bin: RNA biosynthesis > RNA polymerase II-dependent transcription > transcription elongation > ELONGATOR transcription elongation complex

Genes assigned to this bin (1):
- Aco014227
